LPS lipid A biosynthesis in Chryseobacterium pennae

Class: Bacterial outer membrane biogenesis. Proteins placed by automatic annotation (unreviewed entries).

Member: UDP-3-O-(3-hydroxymyristoyl)glucosamine N-acyltransferase (EC 2.3.1.191). Genes: lpxD (DRF65_07895, A0A3D9CBY7)
  a UDP-3-O-[(3R)-3-hydroxyacyl]-alpha-D-glucosamine + a (3R)-hydroxyacyl-[ACP] = a UDP-2-N,3-O-bis[(3R)-3-hydroxyacyl]-alpha-D-glucosamine + holo-[ACP] + H(+) [RHEA:53836]
